AGORA2 Solobacterium moorei DSM 22971: Citric acid cycle
Organism: Solobacterium moorei DSM 22971
7 reactions and 14 genes.

1. malic enzyme (NAD) (ME1), EC 1.1.1.38
   L-malate + NAD+ -> CO2 + NADH + Pyruvate  (cytosol)
   Genes: g.207281.CDS.850
   MetaNetX MNXR3470

2. ITP oxaloacetate carboxy lyase adding ITP phosphoenolpyruvate forming, irreversible (OAACLi)
   ITP(3-) + Oxaloacetate -> CO2 + IDP(3-) + Phosphoenolpyruvate  (cytosol)
   Genes: g.207281.CDS.1255

3. fumarate reductase (FRD2), EC 1.3.99.1
   Fumarate + Menaquinol 8 -> Menaquinone 8 + Succinate  (cytosol)
   Genes: unknown genes and (g.207281.CDS.258 or g.207281.CDS.772 or g.207281.CDS.2059 or g.207281.CDS.1713 or g.207281.CDS.359 or g.207281.CDS.1750 or g.207281.CDS.1215 or g.207281.CDS.2139 or g.207281.CDS.1385 or g.207281.CDS.382 or g.207281.CDS.813 or g.207281.CDS.995) and unknown genes
   MetaNetX MNXR26704

4. succinate dehydrogenase (SUCD1), EC 1.3.5.2
   FAD + Succinate <-> FADH2 + Fumarate  (cytosol)
   Genes: g.207281.CDS.813 or g.207281.CDS.995 or g.207281.CDS.382 or g.207281.CDS.1385 or g.207281.CDS.2139 or g.207281.CDS.1215 or g.207281.CDS.359 or g.207281.CDS.2059 or g.207281.CDS.1713 or g.207281.CDS.1750 or g.207281.CDS.258 or g.207281.CDS.772
   MetaNetX MNXR82874

5. fumarate reductase (FRD3), EC 1.3.99.1
   2-Demethylmenaquinol 8 + Fumarate -> 2-Demethylmenaquinone 8 + Succinate  (cytosol)
   Genes: unknown genes and (g.207281.CDS.772 or g.207281.CDS.258 or g.207281.CDS.1750 or g.207281.CDS.2059 or g.207281.CDS.1713 or g.207281.CDS.359 or g.207281.CDS.2139 or g.207281.CDS.1215 or g.207281.CDS.382 or g.207281.CDS.1385 or g.207281.CDS.995 or g.207281.CDS.813) and unknown genes
   MetaNetX MNXR69006

6. succinate dehydrogenase (irreversible) (SUCDi), EC 1.3.5.2
   Ubiquinone-8 + Succinate -> Fumarate + Ubiquinol-8  (cytosol)
   Genes: (g.207281.CDS.1750 or g.207281.CDS.2059 or g.207281.CDS.1713 or g.207281.CDS.359 or g.207281.CDS.772 or g.207281.CDS.258 or g.207281.CDS.995 or g.207281.CDS.813 or g.207281.CDS.1385 or g.207281.CDS.382 or g.207281.CDS.2139 or g.207281.CDS.1215) and unknown genes
   MetaNetX MNXR69008

7. fumarate reductase (FRD7), EC 1.3.99.1
   Fumarate + Ubiquinol-8 -> Ubiquinone-8 + Succinate  (cytosol)

Genes: g.207281.CDS.258, g.207281.CDS.772, g.207281.CDS.2059, g.207281.CDS.1713, g.207281.CDS.359, g.207281.CDS.1750, g.207281.CDS.1215, g.207281.CDS.2139, g.207281.CDS.1385, g.207281.CDS.382, g.207281.CDS.813, g.207281.CDS.995, g.207281.CDS.850, g.207281.CDS.1255